Organism: Galdieria sulphuraria
Source: MapMan bin assignment (Mercator4 X4, Ensembl Plants 39)

Genes assigned to this bin (7):
Gasu_19640, Gasu_24840, Gasu_37030, Gasu_41760, Gasu_47480, Gasu_47890, Gasu_57340

MapMan bin: Enzyme classification > EC_1 oxidoreductases > EC_1 > 14 oxidoreductase acting on paired donor with incorporation or reduction of molecular oxygen
Identifier: 50.1.13
Parent bin: Enzyme classification > EC_1 oxidoreductases
